A KEGG organism pathway
Organism: Rhinopithecus roxellana (golden snub-nosed monkey) (Eukaryotes > Animals > Mammals > Primates)
The steps and any description are KEGG's general ones. This genome's genes are matched to them by orthology.

Interactions and regulation (reference wiring, genes placed by orthology)
Leukotriene B4/8(S)-HETE activates PPARA by phosphorylation.
9-cis-Retinoic acid activates RXRA/RXRB/RXRG by phosphorylation.
The complex of PPARA + RXRA/RXRB/RXRG induces expression of HMGCS2/HMGCS1, APOA1, APOA2, APOC3, APOA5, PLTP, ME3/ME1, SCD/SCD5, FADS2, 104680718 [CYP7A1], 104670956 [CYP8B1], NR1H3, DBI, FABP1, SLC27A1/SLC27A4, LPL, ACSL3 group (ACSL3, ACSL6, ACSL5, ACSL1, ACSL4, ACSBG2, ACSBG1), EHHADH, ACAA1, SCP2, ACOX3/ACOX1/ACOX2, CPT1A/CPT1B/CPT1C, CPT2, ACADM, ANGPTL4 and UCP1.
The complex of PPARD + RXRA/RXRB/RXRG induces expression of FABP3, CPT1A/CPT1B/CPT1C, ACADL, LPL, ACOX3/ACOX1/ACOX2, ANGPTL4, UCP1, ILK, PDPK1/104661825 [PDPK1] and UBC.
9(S)-HODE/13(S)-HODE activates PPARG by phosphorylation.
The complex of PPARG + RXRA/RXRB/RXRG induces expression of SCD/SCD5, NR1H3, 104660034 [CYP27A1], SLC27A1/SLC27A4, CD36, LPL, OLR1, ACSL3 group, CPT1A/CPT1B/CPT1C, ANGPTL4, PLIN1 group (PLIN1, PLIN2, PLIN4, PLIN5), FABP4, ADIPOQ, SORBS1, MMP1, UCP1, PCK2/PCK1, AQP7 and GK/GK2/104663434 [glpK].

Genes
FABP3 (104654462): fatty acid-binding protein, heart [K08752]
HMGCS2 (104654611): hydroxymethylglutaryl-CoA synthase, mitochondrial [K01641; EC 2.3.3.10]
ACADL (104655498): long-chain specific acyl-CoA dehydrogenase, mitochondrial isoform X2 [K00255; EC 1.3.8.8]
CPT1B (104655519): carnitine O-palmitoyltransferase 1, muscle isoform [K19523; EC 2.3.1.21]
ACSL3 (104655896): long-chain-fatty-acid--CoA ligase 3 isoform X1 [K01897; EC 6.2.1.3]
UCP1 (104656334): mitochondrial brown fat uncoupling protein 1 [K08769]
ME3 (104656418): NADP-dependent malic enzyme, mitochondrial isoform X1 [K00029; EC 1.1.1.40]
SCD (104656475): acyl-CoA desaturase isoform X1 [K00507; EC 1.14.19.1]
SLC27A2 (104656910): LOW QUALITY PROTEIN: very long-chain acyl-CoA synthetase [K08746; EC 6.2.1.-, 6.2.1.3]
ACAA1 (104657451): 3-ketoacyl-CoA thiolase, peroxisomal isoform X1 [K07513; EC 2.3.1.16]
RXRB (104657982): retinoic acid receptor RXR-beta isoform X3 [K08525]
GK (104658208): glycerol kinase isoform X4 [K00864; EC 2.7.1.30]
ME1 (104658297): NADP-dependent malic enzyme isoform X1 [K00029; EC 1.1.1.40]
CPT1A (104658386): carnitine O-palmitoyltransferase 1, liver isoform [K08765; EC 2.3.1.21]
SCD5 (104658822): stearoyl-CoA desaturase 5 isoform X1 [K00507; EC 1.14.19.1]
GK2 (104659723): glycerol kinase 2 [K00864; EC 2.7.1.30]
SLC27A6 (104659754): long-chain fatty acid transport protein 6 [K08749]
ACSL6 (104659851): long-chain-fatty-acid--CoA ligase 6 isoform X1 [K01897; EC 6.2.1.3]
104660034: sterol 26-hydroxylase, mitochondrial [K00488; EC 1.14.15.15]
ACOX2 (104660198): peroxisomal acyl-coenzyme A oxidase 2 isoform X1 [K10214; EC 1.17.99.3]
SLC27A1 (104660969): long-chain fatty acid transport protein 1 isoform X1 [K08745; EC 6.2.1.-]
DBI (104661499): acyl-CoA-binding protein [K08762]
104661825: LOW QUALITY PROTEIN: 3-phosphoinositide-dependent protein kinase 1 [K06276; EC 2.7.11.1]
HMGCS1 (104662175): hydroxymethylglutaryl-CoA synthase, cytoplasmic [K01641; EC 2.3.3.10]
LPL (104662456): lipoprotein lipase [K01059; EC 3.1.1.34]
PCK2 (104662705): phosphoenolpyruvate carboxykinase [GTP], mitochondrial isoform X2 [K01596; EC 4.1.1.32]
104663434: glycerol kinase 3-like [K00864; EC 2.7.1.30]
FABP2 (104663589): fatty acid-binding protein, intestinal [K08751]
PCK1 (104663782): phosphoenolpyruvate carboxykinase, cytosolic [GTP] [K01596; EC 4.1.1.32]
PLIN2 (104664251): perilipin-2 isoform X1 [K17284]
ACSL5 (104664432): long-chain-fatty-acid--CoA ligase 5 [K01897; EC 6.2.1.3]
SORBS1 (104664673): sorbin and SH3 domain-containing protein 1 isoform X1 [K06086]
APOA2 (104665343): apolipoprotein A-II [K08758]
ACSBG2 (104665377): long-chain-fatty-acid--CoA ligase ACSBG2 isoform X1 [K15013; EC 6.2.1.3]
PLIN5 (104665416): perilipin-5 isoform X1 [K20255]
PLIN4 (104665417): perilipin-4 [K20254]
UBC (104666337): polyubiquitin-C [K08770]
ACADM (104666522): medium-chain specific acyl-CoA dehydrogenase, mitochondrial isoform X1 [K00249; EC 1.3.8.7]
CPT1C (104667209): carnitine O-palmitoyltransferase 1, brain isoform isoform X6 [K19524; EC 2.3.1.21]
FABP6 (104667491): gastrotropin [K08755]
NR1H3 (104668406): oxysterols receptor LXR-alpha isoform X3 [K08536]
OLR1 (104668616): oxidized low-density lipoprotein receptor 1 isoform X1 [K08763]
APOA1 (104668900): apolipoprotein A-I [K08757]
APOC3 (104668903): apolipoprotein C-III [K08759]
APOA5 (104668905): apolipoprotein A-V [K09025]
SCP2 (104669256): non-specific lipid-transfer protein isoform X1 [K08764; EC 2.3.1.176]
CPT2 (104669303): carnitine O-palmitoyltransferase 2, mitochondrial [K08766; EC 2.3.1.21]
RXRA (104669710): retinoic acid receptor RXR-alpha isoform X3 [K08524]
104669944: fatty acid-binding protein 5, epidermal [K08754]
RXRG (104670175): retinoic acid receptor RXR-gamma isoform X1 [K08526]
104670956: 7-alpha-hydroxycholest-4-en-3-one 12-alpha-hydroxylase [K07431; EC 1.14.14.139]
FABP7 (104671785): fatty acid-binding protein, brain [K08756]
EHHADH (104672740): peroxisomal bifunctional enzyme [K07514; EC 4.2.1.17, 1.1.1.35, 5.3.3.8]
PPARG (104673295): peroxisome proliferator-activated receptor gamma isoform X2 [K08530]
ACSL1 (104673795): long-chain-fatty-acid--CoA ligase 1 isoform X1 [K01897; EC 6.2.1.3]
FABP1 (104674172): fatty acid-binding protein, liver [K08750]
FABP4 (104674215): fatty acid-binding protein, adipocyte [K08753]
FABP5 (104674218): fatty acid-binding protein 5 [K08754]
ACSL4 (104674335): long-chain-fatty-acid--CoA ligase 4 isoform X1 [K01897; EC 6.2.1.3]
PLIN1 (104674346): perilipin-1 [K08768]
ACSBG1 (104674375): long-chain-fatty-acid--CoA ligase ACSBG1 isoform X2 [K15013; EC 6.2.1.3]
MMP1 (104674665): interstitial collagenase [K01388; EC 3.4.24.7]
PPARA (104675861): peroxisome proliferator-activated receptor alpha [K07294]
ILK (104678304): integrin-linked protein kinase isoform X1 [K06272; EC 2.7.11.1]
SLC27A4 (104678556): long-chain fatty acid transport protein 4 [K08745; EC 6.2.1.-]
PLTP (104678821): phospholipid transfer protein isoform X1 [K08761]
ACOX3 (104678969): peroxisomal acyl-coenzyme A oxidase 3 isoform X1 [K00232; EC 1.3.3.6]
FADS2 (104679373): acyl-CoA 6-desaturase [K10226; EC 1.14.19.3]
AQP7 (104679988): aquaporin-7 isoform X1 [K08771]
CD36 (104680202): platelet glycoprotein 4 [K06259]
104680718: cytochrome P450 7A1 [K00489; EC 1.14.14.23]
SLC27A5 (104680867): bile acyl-CoA synthetase [K08748; EC 6.2.1.7]
ACOX1 (104681285): LOW QUALITY PROTEIN: peroxisomal acyl-coenzyme A oxidase 1 [K00232; EC 1.3.3.6]
ANGPTL4 (104682268): angiopoietin-related protein 4 [K08767]
PDPK1 (104682713): 3-phosphoinositide-dependent protein kinase 1 [K06276; EC 2.7.11.1]
PPARD (104682855): peroxisome proliferator-activated receptor delta isoform X1 [K04504]
ADIPOQ (104682929): adiponectin [K07296]
115894542: fatty acid-binding protein 5, epidermal [K08754]

Compounds on the reference map, across all species
Leukotriene B4; 13(S)-HODE; 9(S)-HODE; 8(S)-HETE; 9-cis-Retinoic acid

Name of this pathway: PPAR signaling pathway - Rhinopithecus roxellana (golden snub-nosed monkey)
KEGG pathway rro03320
Class: Organismal Systems > Endocrine system

Peroxisome proliferator-activated receptors (PPARs) are nuclear hormone receptors that are activated by fatty acids and their derivatives. PPAR has three subtypes (PPARalpha, beta/delta, and gamma) showing different expression patterns in vertebrates. Each of them is encoded in a separate gene and binds fatty acids and eicosanoids. PPARalpha plays a role in the clearance of circulating or cellular lipids via the regulation of gene expression involved in lipid metabolism in liver and skeletal muscle. PPARbeta/delta is involved in lipid oxidation and cell proliferation. PPARgamma promotes adipocyte differentiation to enhance blood glucose uptake.

Related pathways
Fatty acid degradation; Primary bile acid biosynthesis; Glycerophospholipid metabolism; Adipocytokine signaling pathway
